# DNA damage response > homologous recombination repair (HR) > BRCC DNA-damage response complex > component BRCA2

Organism: Hordeum vulgare
Source: MapMan bin assignment (PLAZA 5.0)

Genes assigned to this bin (1):
- Horvu_MOREX_3H01G110600

Identifier: 14.3.2.1
Parent bin: DNA damage response > homologous recombination repair (HR) > BRCC DNA-damage response complex
